MapMan bin: Cellular respiration > oxidative phosphorylation
Species: Triticum turgidum
Database: MapMan bin assignment (PLAZA 5.0)
Identifier: 2.4
Parent bin: Cellular respiration
Child terms with annotated genes: Cellular respiration > oxidative phosphorylation > NADH dehydrogenase complex (112); Cellular respiration > oxidative phosphorylation > alternative NAD(P)H dehydrogenase activities (22); Cellular respiration > oxidative phosphorylation > cytochrome c reductase complex (26); Cellular respiration > oxidative phosphorylation > cytochrome c (44); Cellular respiration > oxidative phosphorylation > cytochrome c oxidase complex (52); Cellular respiration > oxidative phosphorylation > ATP synthase complex (77)

Cellular respiration > oxidative phosphorylation > NADH dehydrogenase complex (112):
TRITD1Av1G040110, TRITD1Av1G099720, TRITD1Av1G127420, TRITD1Av1G129160, TRITD1Av1G135390, TRITD1Av1G192010, TRITD1Av1G202400, TRITD1Av1G205390, TRITD1Av1G219570, TRITD1Bv1G122940, TRITD1Bv1G124590, TRITD1Bv1G129410, TRITD1Bv1G182210, TRITD1Bv1G193780, TRITD1Bv1G201070, TRITD1Bv1G221590, TRITD1Bv1G221610, TRITD2Av1G040770, TRITD2Av1G042290, TRITD2Av1G045690, TRITD2Av1G067440, TRITD2Av1G099130, TRITD2Av1G106920, TRITD2Av1G159590, TRITD2Bv1G011890,
TRITD2Bv1G044690, TRITD2Bv1G054850, TRITD2Bv1G056570, TRITD2Bv1G059320, TRITD2Bv1G075930, TRITD2Bv1G097750, TRITD2Bv1G110570, TRITD2Bv1G119500, TRITD2Bv1G129900, TRITD2Bv1G130050, TRITD2Bv1G203930, TRITD2Bv1G250400, TRITD3Av1G081020, TRITD3Av1G102810, TRITD3Av1G179010, TRITD3Av1G186920, TRITD3Av1G188050, TRITD3Av1G192950, TRITD3Av1G236480, TRITD3Bv1G018220, TRITD3Bv1G075750, TRITD3Bv1G103040, TRITD3Bv1G169790, TRITD3Bv1G171370, TRITD3Bv1G175420,
TRITD3Bv1G245270, TRITD4Av1G013030, TRITD4Av1G032590, TRITD4Av1G032650, TRITD4Av1G060130, TRITD4Av1G087020, TRITD4Av1G111690, TRITD4Av1G180210, TRITD4Av1G198850, TRITD4Av1G203850, TRITD4Bv1G000520, TRITD4Bv1G008260, TRITD4Bv1G014060, TRITD4Bv1G070380, TRITD4Bv1G070430, TRITD4Bv1G070480, TRITD4Bv1G070660, TRITD4Bv1G113440, TRITD4Bv1G144150, TRITD4Bv1G144180, TRITD4Bv1G159520, TRITD4Bv1G183980, TRITD4Bv1G187790, TRITD5Av1G087910, TRITD5Av1G101650,
TRITD5Av1G159420, TRITD5Av1G195410, TRITD5Av1G209460, TRITD5Av1G239780, TRITD5Av1G239810, TRITD5Av1G242030, TRITD5Bv1G045870, TRITD5Bv1G150830, TRITD5Bv1G188220, TRITD5Bv1G206120, TRITD6Av1G019550, TRITD6Av1G112490, TRITD6Av1G219120, TRITD6Bv1G027750, TRITD6Bv1G034900, TRITD6Bv1G091890, TRITD6Bv1G093460, TRITD6Bv1G095390, TRITD6Bv1G097600, TRITD6Bv1G097730, TRITD6Bv1G105120, TRITD6Bv1G180800, TRITD6Bv1G180820, TRITD6Bv1G193620, TRITD6Bv1G219030,
TRITD7Av1G031080, TRITD7Av1G116210, TRITD7Av1G207090, TRITD7Av1G208890, TRITD7Av1G265500, TRITD7Bv1G001790, TRITD7Bv1G019570, TRITD7Bv1G057670, TRITD7Bv1G087150, TRITD7Bv1G107790, TRITD7Bv1G225560, TRITD7Bv1G228570

Cellular respiration > oxidative phosphorylation > alternative NAD(P)H dehydrogenase activities (22):
TRITD2Av1G074690, TRITD2Av1G252640, TRITD2Av1G252650, TRITD2Av1G252980, TRITD2Bv1G083610, TRITD2Bv1G214460, TRITD2Bv1G214620, TRITD3Av1G120020, TRITD3Av1G201480, TRITD3Av1G214140, TRITD3Bv1G023890, TRITD3Bv1G115190, TRITD3Bv1G178860, TRITD3Bv1G197470, TRITD4Av1G141190, TRITD6Av1G170830, TRITD7Av1G055170, TRITD7Av1G158780, TRITD7Av1G239730, TRITD7Bv1G030890, TRITD7Bv1G117550, TRITD7Bv1G189220

Cellular respiration > oxidative phosphorylation > cytochrome c reductase complex (26):
PFK, TRITD1Av1G040080, TRITD1Av1G160520, TRITD1Bv1G208520, TRITD2Av1G143590, TRITD2Bv1G144520, TRITD2Bv1G264220, TRITD3Av1G033250, TRITD3Av1G167680, TRITD3Av1G256050, TRITD3Av1G278940, TRITD3Bv1G041220, TRITD3Bv1G146030, TRITD3Bv1G164910, TRITD3Bv1G249190, TRITD3Bv1G274930, TRITD4Av1G020740, TRITD4Bv1G149620, TRITD5Av1G225020, TRITD6Av1G119940, TRITD6Bv1G112610, TRITD7Av1G117670, TRITD7Bv1G014910, TRITD7Bv1G017410, TRITD7Bv1G072630,
TRITD7Bv1G087540

Cellular respiration > oxidative phosphorylation > cytochrome c (44):
TRITD1Av1G040350, TRITD1Av1G040370, TRITD1Av1G134360, TRITD1Av1G166520, TRITD1Av1G219660, TRITD1Bv1G093140, TRITD1Bv1G128230, TRITD1Bv1G221400, TRITD1Bv1G226580, TRITD2Av1G263150, TRITD2Bv1G044750, TRITD2Bv1G175330, TRITD2Bv1G203850, TRITD2Bv1G225570, TRITD2Bv1G250490, TRITD3Av1G022910, TRITD3Av1G030860, TRITD3Av1G234770, TRITD3Av1G236470, TRITD3Av1G267990, TRITD3Bv1G038090, TRITD3Bv1G038140, TRITD3Bv1G192710, TRITD3Bv1G224140, TRITD4Av1G032520,
TRITD4Av1G104940, TRITD4Bv1G183890, TRITD5Av1G101630, TRITD5Av1G238730, TRITD5Bv1G012510, TRITD5Bv1G253260, TRITD6Av1G106550, TRITD6Av1G205790, TRITD6Bv1G108100, TRITD6Bv1G108110, TRITD6Bv1G108290, TRITD6Bv1G108300, TRITD7Av1G001310, TRITD7Av1G020640, TRITD7Av1G028630, TRITD7Av1G051370, TRITD7Av1G067170, TRITD7Av1G208870, TRITD7Bv1G087700

Cellular respiration > oxidative phosphorylation > cytochrome c oxidase complex (52):
TRITD1Av1G124400, TRITD1Av1G124410, TRITD1Av1G214270, TRITD1Av1G219690, TRITD1Bv1G116770, TRITD1Bv1G116780, TRITD1Bv1G116840, TRITD1Bv1G209790, TRITD1Bv1G221630, TRITD2Av1G051750, TRITD2Bv1G011920, TRITD2Bv1G063570, TRITD2Bv1G119790, TRITD3Av1G143420, TRITD3Bv1G030150, TRITD3Bv1G030240, TRITD3Bv1G030250, TRITD3Bv1G030260, TRITD3Bv1G129060, TRITD3Bv1G220890, TRITD3Bv1G250810, TRITD4Av1G016360, TRITD4Av1G191290, TRITD4Av1G233600, TRITD4Bv1G015280,
TRITD4Bv1G125470, TRITD4Bv1G155080, TRITD4Bv1G198070, TRITD4Bv1G198120, TRITD5Av1G047320, TRITD5Av1G087870, TRITD5Av1G125790, TRITD5Av1G142930, TRITD5Av1G248750, TRITD5Bv1G044180, TRITD5Bv1G103890, TRITD5Bv1G117800, TRITD5Bv1G132830, TRITD5Bv1G205580, TRITD5Bv1G234710, TRITD6Av1G210170, TRITD6Bv1G095420, TRITD6Bv1G105130, TRITD6Bv1G191010, TRITD6Bv1G206330, TRITD7Av1G022930, TRITD7Av1G028530, TRITD7Av1G052860, TRITD7Av1G087190, TRITD7Av1G239070,
TRITD7Bv1G061540, TRITD7Bv1G188180

Cellular respiration > oxidative phosphorylation > ATP synthase complex (77):
TRITD1Av1G051840, TRITD1Av1G083790, TRITD1Av1G175810, TRITD1Av1G202280, TRITD1Av1G216930, TRITD1Bv1G017030, TRITD1Bv1G017100, TRITD1Bv1G060570, TRITD1Bv1G072630, TRITD1Bv1G156000, TRITD1Bv1G182040, TRITD1Bv1G187830, TRITD1Bv1G187870, TRITD1Bv1G193810, TRITD1Bv1G205150, TRITD1Bv1G221500, TRITD2Av1G040290, TRITD2Av1G081580, TRITD2Av1G126510, TRITD2Av1G281310, TRITD2Av1G284160, TRITD2Bv1G054360, TRITD2Bv1G099920, TRITD2Bv1G119610, TRITD2Bv1G119760,
TRITD2Bv1G129940, TRITD2Bv1G203970, TRITD2Bv1G244930, TRITD2Bv1G250430, TRITD2Bv1G250500, TRITD3Av1G056200, TRITD3Av1G094200, TRITD3Av1G099000, TRITD3Av1G138920, TRITD3Av1G176010, TRITD3Av1G186930, TRITD3Bv1G126010, TRITD3Bv1G157060, TRITD3Bv1G157140, TRITD3Bv1G169800, TRITD3Bv1G171860, TRITD3Bv1G245140, TRITD3Bv1G245150, TRITD3Bv1G250710, TRITD4Av1G111620, TRITD4Bv1G070620, TRITD4Bv1G070630, TRITD4Bv1G144070, TRITD5Av1G006780, TRITD5Av1G216540,
TRITD5Av1G241080, TRITD5Bv1G005610, TRITD5Bv1G253170, TRITD6Av1G033430, TRITD6Av1G064200, TRITD6Av1G064210, TRITD6Av1G119330, TRITD6Av1G128890, TRITD6Av1G173070, TRITD6Av1G178540, TRITD6Bv1G076640, TRITD6Bv1G095440, TRITD6Bv1G107950, TRITD6Bv1G108210, TRITD6Bv1G108310, TRITD6Bv1G133440, TRITD6Bv1G160730, TRITD6Bv1G166750, TRITD7Av1G028340, TRITD7Av1G028380, TRITD7Av1G028470, TRITD7Av1G028480, TRITD7Bv1G017490, TRITD7Bv1G019490, TRITD7Bv1G057320,
TRITD7Bv1G212210, TRITD7Bv1G212230
